Organism: Rosa chinensis
Source: RchinensisCyc enzyme list, placed on PMN pathways by enzyme name (computationally predicted pathway/genome database)

Steps:
1. H+ + ent-kaurene + dioxygen + NADPH => H2O + NADP+ + ent-kaurenol (EC 1.14.13.78)
   no enzyme is linked to this step in the database
2. ent-kaurenol + NADPH + H+ + dioxygen => ent-kaurenal + NADP+ + 2 H2O (EC 1.14.13.78)
   no enzyme is linked to this step in the database
3. ent-kaurenal + NADPH + dioxygen => ent-kaur-16-en-19-oate + NADP+ + H2O (EC 1.14.13.78)
   enzyme: ent-kaur-16-en-19-al oxidase, encoded by RcHm_v2.0_Chr6g0299941, RcHm_v2.0_Chr6g0299961, RcHm_v2.0_Chr6g0300021
4. H+ + ent-kaur-16-en-19-oate + dioxygen + NADPH => ent-7α-hydroxykaur-16-en-19-oate + H2O + NADP+ (EC 1.14.13.79)
   no enzyme is linked to this step in the database
5. ent-7α-hydroxykaur-16-en-19-oate + NADPH + H+ + dioxygen => gibberellin A12-aldehyde + NADP+ + 2 H2O (EC 1.14.13.79)
   no enzyme is linked to this step in the database
6. gibberellin A12-aldehyde + NADPH + dioxygen => gibberellin A12 + NADP+ + H2O (EC 1.14.13.79)
   no enzyme is linked to this step in the database

Genes (3): RcHm_v2.0_Chr6g0299941, RcHm_v2.0_Chr6g0299961, RcHm_v2.0_Chr6g0300021

Pathway name: GA12 biosynthesis

Identifier: PWY-5034
Synonyms: gibberellin A12 biosynthesis
Pathway class: Gibberellin and Gibberellin Precursor Biosynthesis
Part of: superpathway of gibberellin GA12 biosynthesis
Linked pathways: gibberellin A12 -> gibberellin biosynthesis I (non C-3, non C-13 hydroxylation) -> gibberellin biosynthesis II (early C-3 hydroxylation) -> gibberellin biosynthesis III (early C-13 hydroxylation); ent-kaurene -> ent-kaurene biosynthesis I
Evidence in the reference record: experimental
References: PMID 12805613

Summary (from the reference record of this pathway):
General information: The conversion of ent-kaurene into GA12 is the second step in the gibberellin biosynthesis pathway. In higher plants, this process occurs in the endoplasmic reticulum. This conversion requires six oxidation steps performed by two multifunctional enzymes: ent-kaurene oxidase, a membrane-associated cytochrome P450 monooxygenase and ent-kaurenoic acid oxidase another P450. The former catalyzes the sequential oxidation of the C-19 methyl group of ent-kaurene via the alcohol and the aldehyde to the carboxylic acid ent-kaurenoic acid; the latter catalyzes the triple oxidation of ent-kaurenoic acid first on C-7, then on C-6 (this step involves the contraction of ring B from six C atoms to five, thereby transforming the ent-kaurane carbon skeleton to the ent-gibberellane structure) and C-7 again to form GA12. GA12 is a branch point gibberellin in higher plants, further undergoing various oxidations and cyclizations to form the whole spectrum of gibberellins.
